A KEGG organism pathway
Organism: Penicillium rubens (Eukaryotes > Fungi > Ascomycetes > Eurotiomycetes)
Genes are placed on KEGG's reference pathway by orthology. The organism may not use every step.

Genes
  N7525_008256: uncharacterized protein [K01052; EC 3.1.1.13]
  N7525_005940: uncharacterized protein [K01054; EC 3.1.1.23]
  N7525_008157: uncharacterized protein [K01495; EC 3.5.4.16]
  N7525_008897: uncharacterized protein [K01495; EC 3.5.4.16]
  N7525_000023: uncharacterized protein [K01593; EC 4.1.1.28, 4.1.1.105]
  N7525_002059: uncharacterized protein [K03083; EC 2.7.11.26]
  N7525_005202: uncharacterized protein [K03283]
  N7525_005241: uncharacterized protein [K03283]
  N7525_001977: uncharacterized protein [K04079]
  N7525_006025: uncharacterized protein [K04371; EC 2.7.11.24]
  N7525_007209: uncharacterized protein [K04536]
  N7525_002945: uncharacterized protein [K04630]
  N7525_003002: uncharacterized protein [K04630]
  N7525_000611: uncharacterized protein [K06067; EC 3.5.1.98]
  N7525_004317: uncharacterized protein [K07203; EC 2.7.11.1]
  N7525_002679: beta-tubulin [K07375]
  N7525_007711: uncharacterized protein [K15156]

Name of this pathway: map04900 - Penicillium rubens
KEGG pathway pcs04900
